Carbohydrate-active enzymes of one genome, by CAZy family (locus or protein name [GenBank protein]).
Glycoside Hydrolases (GH) in 54 proteins; GlycosylTransferases (GT) in 40 proteins; Carbohydrate Esterases (CE) in 6 proteins; Carbohydrate-Binding Modules (CBM) in 8 proteins

GH1
  NMD21_05435 [XEI63389.1]
  NMD21_04255 (BglA) [XEI63170.1]
  NMD21_00225 [XEI62426.1]
  NMD21_06750 [XEI63623.1]
GH2
  NMD21_19450 [XEI61329.1]
  NMD21_03270 (EbgA) [XEI62992.1]
GH3
  NMD21_15105 (NagZ) [XEI60528.1]
  NMD21_08500 (BglX) [XEI63944.1]
GH4
  NMD21_14160 [XEI60360.1]
  NMD21_00080 [XEI62398.1]
  NMD21_22930 (MelA) [XEI61975.1]
GH13
  NMD21_00915 (MalS) [XEI62557.1]
  NMD21_09935 (AmyA) [XEI64209.1]
  NMD21_22275 [XEI61858.1]
  NMD21_11860 [XEI64558.1]
  NMD21_22250 (TreC) [XEI61854.1]
GH18
  NMD21_14375 [XEI60399.1]
GH19
  NMD21_10390 [XEI64292.1]
GH23
  NMD21_11045 (EmtA) [XEI64409.1]
  NMD21_06425 (MltF) [XEI63559.1]
  NMD21_21315 (SltY) [XEI61681.1]
  NMD21_03985 (MltC) [XEI63120.1]
GH23+CBM50+CBM50
  NMD21_20165 (MltD) [XEI61467.1]
GH24
  NMD21_14860 [XEI60486.1]
  NMD21_09550 [XEI64142.1]
  NMD21_01185 (fragment) [XEI62604.1]
GH31
  NMD21_00390 (YicI) [XEI62455.1]
  NMD21_24445 [XEI62247.1]
GH32
  NMD21_11175 [XEI64432.1]
  NMD21_26640 [XEI65043.1]
GH37
  NMD21_11090 [XEI64417.1]
  NMD21_01200 [XEI62606.1]
GH38
  NMD21_22270 [XEI61857.1]
GH43
  NMD21_20685 [XEI61558.1]
GH63
  NMD21_03250 (YgjK) [XEI62988.1]
GH65
  NMD21_11895 [XEI64565.1]
GH73
  NMD21_15495 (FlgJ) [XEI60598.1]
GH77
  NMD21_01715 (MalQ) [XEI62705.1]
GH102
  NMD21_04805 (MltA) [XEI63267.1]
GH103
  NMD21_05510 (MltB) [XEI63404.1]
GH105
  NMD21_10225 [XEI64261.1]
GH127
  NMD21_00845 [XEI62544.1]
GH136
  NMD21_22005 [XEI61808.1]
GH186
  NMD21_12220 [XEI64622.1]
  NMD21_15655 (MdoG) [XEI64836.1]
GHnc
  NMD21_00130 [XEI62407.1]
  NMD21_00920 [XEI62558.1]
  NMD21_25975 [XEI65186.1]
  NMD21_21875 [XEI61783.1]
  NMD21_15410 (YceG) [XEI60581.1]
GT2
  NMD21_07880 (ArnC) [XEI63827.1]
  NMD21_04550 (PgaC) (fragment) [XEI63221.1]
  NMD21_05810 [XEI63457.1]
  NMD21_15650 (MdoH) [XEI60626.1]
  NMD21_01400 [XEI62645.1]
  NMD21_08895 (WcaE) [XEI64020.1]
  NMD21_00695 [XEI62515.1]
  NMD21_08875 (WcaA) [XEI64016.1]
GT2+GT25
  NMD21_19965 [XEI61429.1]
GT4
  NMD21_08950 (WcaL) [XEI64030.1]
  NMD21_05815 [XEI63458.1]
  NMD21_05820 [XEI63459.1]
  NMD21_00640 [XEI62504.1]
  NMD21_08920 (WcaI) [XEI64025.1]
  NMD21_09030 [XEI64045.1]
GT5
  NMD21_01675 (GlgA) [XEI62697.1]
GT9
  NMD21_00660 [XEI62508.1]
  NMD21_00655 [XEI62507.1]
  NMD21_00670 (RfaF) [XEI62510.1]
  NMD21_00665 (RfaC) [XEI62509.1]
  NMD21_00635 (RfaQ) [XEI62503.1]
GT19
  NMD21_20310 (LpxB) [XEI61490.1]
GT20
  NMD21_10135 (OtsA) [XEI64245.1]
GT26
  NMD21_24830 (RffM) [XEI62309.1]
GT28
  NMD21_20785 (MurG) [XEI61578.1]
GT30
  NMD21_00630 (WaaA) [XEI62502.1]
GT35
  NMD21_16740 (GlgP) [XEI60830.1]
  NMD21_01710 (MalP) [XEI62704.1]
  NMD21_01680 (GlgP) [XEI62698.1]
GT51
  NMD21_02645 (MtgA) [XEI62876.1]
  NMD21_06635 (PbpC) [XEI63600.1]
  NMD21_20470 (MrcB) [XEI61520.1]
  NMD21_01815 (MrcA) [XEI62725.1]
GT56
  NMD21_24840 [XEI62311.1]
GT80
  NMD21_19970 [XEI61430.1]
GT83
  NMD21_07865 (ArnT) [XEI63824.1]
GT119
  NMD21_20790 (FtsW) [XEI61579.1]
GT120
  NMD21_24835 (WzyE) [XEI62310.1]
GTnc
  NMD21_08885 (WcaC) [XEI64018.1]
CE4+GH153
  NMD21_04545 (PgaB) [XEI63220.1]
CE8
  NMD21_17095 [XEI60900.1]
CE9
  NMD21_17630 (NagA) [XEI60996.1]
  NMD21_24020 (NagA) [XEI62166.1]
  NMD21_02990 (NagA) [XEI62941.1]
CE11
  NMD21_20755 (LpxC) [XEI61572.1]
CBM34+GH13
  NMD21_19135 (MalZ) [XEI61272.1]
CBM48+GH13
  NMD21_01665 (GlgX) [XEI62695.1]
  NMD21_01660 (GlgB) [XEI62694.1]
CBM50
  NMD21_04325 (ActS) [XEI63183.1]
  NMD21_10615 (MepM) [XEI64332.1]
  NMD21_05695 (LysM) [XEI63435.1]
  NMD21_05125 (NlpD) [XEI63330.1]

The entry described above is Citrobacter portucalensis OT205.